Organism: Neopipo cinnamomea. Proteins placed by automatic annotation (unreviewed entries).

Member: 3-hydroxyisobutyryl-CoA hydrolase (EC 3.1.2.4). Genes: Hibch (NEOCIN_R06239, A0A7K4QL69)
  3-hydroxy-2-methylpropanoyl-CoA + H2O = 3-hydroxy-2-methylpropanoate + CoA + H(+) [RHEA:20888]

Pathway: L-valine degradation (amino-acid degradation) in Neopipo cinnamomea.
